7,8-dihydroneopterin triphosphate biosynthesis in Schizosaccharomyces japonicus yFS275

Class: Cofactor biosynthesis. Proteins placed by automatic annotation (unreviewed entries).

Other members. Genes: fol2 (SJAG_03275, B6K3T4)
